Galactose metabolism in Diutina rugosa

Class: Carbohydrate metabolism. Proteins placed by automatic annotation (unreviewed entries).

Member: galactokinase (EC 2.7.1.6). Genes: DIURU_003500 (A0A642UL51)
  alpha-D-galactose + ATP = alpha-D-galactose 1-phosphate + ADP + H(+) [RHEA:13553]
Member: UDP-glucose--hexose-1-phosphate uridylyltransferase (EC 2.7.7.12). Genes: DIURU_002794 (A0A642UNJ5)
  alpha-D-galactose 1-phosphate + UDP-alpha-D-glucose = alpha-D-glucose 1-phosphate + UDP-alpha-D-galactose [RHEA:13989]
